Organism: Lotus japonicus
Source: MapMan bin assignment (MapMan store resource 543)

Component RNPS1 (1):
lotjagi3g1v0139900_lc

Component SRm160 (1):
lotjagi3g1v0490500

Component PYM (1):
lotjagi6g1v0358100

Component ACINUS (2):
lotjagi4g1v0401100, lotjagi6g1v0084900

Component PININ (1):
lotjagi6g1v0357500

MapMan bin: RNA processing > RNA homeostasis > Exon Junction complex (EJC) > peripheral components
Identifier: 16.4.5.2
Parent bin: RNA processing > RNA homeostasis > Exon Junction complex (EJC)
Child terms with annotated genes: RNA processing > RNA homeostasis > Exon Junction complex (EJC) > peripheral components > component RNPS1 (1); RNA processing > RNA homeostasis > Exon Junction complex (EJC) > peripheral components > component SRm160 (1); RNA processing > RNA homeostasis > Exon Junction complex (EJC) > peripheral components > component PYM (1); RNA processing > RNA homeostasis > Exon Junction complex (EJC) > peripheral components > component ACINUS (2); RNA processing > RNA homeostasis > Exon Junction complex (EJC) > peripheral components > component PININ (1)
